Vesicle trafficking > post-Golgi trafficking > vacuolar protein sorting > lytic vacuole sorting receptor (VSR)
Micromonas commoda, MapMan bin assignment (PLAZA 5.0)

Identifier: 22.3.3.1
Parent bin: Vesicle trafficking > post-Golgi trafficking > vacuolar protein sorting

Genes assigned to this bin (2):
- MCO07G498
- MCO09G727
